A KEGG organism pathway
Organism: Stutzerimonas degradans (Prokaryotes > Bacteria > other Gammaproteobacteria > Stutzerimonas)
Derived from the reference map by orthology, which does not show that the pathway is active here.

## Reaction sequence 1
(1) Palmitoyl-CoA => trans-Hexadec-2-enoyl-CoA. Palmitoyl-CoA + FAD <=> trans-Hexadec-2-enoyl-CoA + FADH2 (R01279, EC 1.3.8.7, 1.3.99.-). Catalysed by acyl-CoA dehydrogenase: GOM96_14230, GOM96_01055, GOM96_03890; acyl-CoA dehydrogenase: GOM96_17425.
(2) trans-Hexadec-2-enoyl-CoA <=> (S)-3-Hydroxyhexadecanoyl-CoA. (S)-3-Hydroxyhexadecanoyl-CoA <=> trans-Hexadec-2-enoyl-CoA + H2O (R04738, EC 4.2.1.17). Catalysed by enoyl-CoA hydratase: GOM96_00600, GOM96_01650; 3-hydroxyacyl-CoA dehydrogenase / enoyl-CoA hydratase / 3-hydroxybutyryl-CoA epimerase / enoyl-CoA isomerase: fadB (GOM96_18190).
(3) (S)-3-Hydroxyhexadecanoyl-CoA <=> 3-Oxopalmitoyl-CoA. (S)-3-Hydroxyhexadecanoyl-CoA + NAD+ <=> 3-Oxopalmitoyl-CoA + NADH + H+ (R04737, EC 1.1.1.35). Catalysed by 3-hydroxyacyl-CoA dehydrogenase / enoyl-CoA hydratase / 3-hydroxybutyryl-CoA epimerase / enoyl-CoA isomerase: fadB; 3-hydroxyacyl-CoA dehydrogenase: GOM96_09920.
(4) 3-Oxopalmitoyl-CoA <=> Tetradecanoyl-CoA + Acetyl-CoA. Tetradecanoyl-CoA + Acetyl-CoA <=> CoA + 3-Oxopalmitoyl-CoA (R03991, EC 2.3.1.16). Catalysed by acetyl-CoA acyltransferase: fadA (GOM96_18195), GOM96_03960.
(5) Tetradecanoyl-CoA => trans-Tetradec-2-enoyl-CoA. Tetradecanoyl-CoA + FAD <=> trans-Tetradec-2-enoyl-CoA + FADH2 (R03990, EC 1.3.8.7, 1.3.99.-). Catalysed by acyl-CoA dehydrogenase: GOM96_14230, GOM96_01055, GOM96_03890; acyl-CoA dehydrogenase: GOM96_17425.
(6) trans-Tetradec-2-enoyl-CoA <=> (S)-3-Hydroxytetradecanoyl-CoA. (S)-3-Hydroxytetradecanoyl-CoA <=> trans-Tetradec-2-enoyl-CoA + H2O (R04740, EC 4.2.1.17). Catalysed by enoyl-CoA hydratase: GOM96_00600, GOM96_01650; 3-hydroxyacyl-CoA dehydrogenase / enoyl-CoA hydratase / 3-hydroxybutyryl-CoA epimerase / enoyl-CoA isomerase: fadB.
(7) (S)-3-Hydroxytetradecanoyl-CoA <=> 3-Oxotetradecanoyl-CoA. (S)-3-Hydroxytetradecanoyl-CoA + NAD+ <=> 3-Oxotetradecanoyl-CoA + NADH (R04739, EC 1.1.1.35). Catalysed by 3-hydroxyacyl-CoA dehydrogenase / enoyl-CoA hydratase / 3-hydroxybutyryl-CoA epimerase / enoyl-CoA isomerase: fadB; 3-hydroxyacyl-CoA dehydrogenase: GOM96_09920.
(8) 3-Oxotetradecanoyl-CoA <=> Lauroyl-CoA + Acetyl-CoA. Lauroyl-CoA + Acetyl-CoA <=> CoA + 3-Oxotetradecanoyl-CoA (R03858, EC 2.3.1.16). Catalysed by acetyl-CoA acyltransferase: fadA, GOM96_03960.
(9) Lauroyl-CoA => 2-trans-Dodecenoyl-CoA. Lauroyl-CoA + FAD <=> 2-trans-Dodecenoyl-CoA + FADH2 (R03857, EC 1.3.8.7, 1.3.99.-). Catalysed by acyl-CoA dehydrogenase: GOM96_14230, GOM96_01055, GOM96_03890; acyl-CoA dehydrogenase: GOM96_17425.
(10) 2-trans-Dodecenoyl-CoA <=> (S)-3-Hydroxydodecanoyl-CoA. (S)-3-Hydroxydodecanoyl-CoA <=> 2-trans-Dodecenoyl-CoA + H2O (R04170, EC 4.2.1.17). Catalysed by enoyl-CoA hydratase: GOM96_00600, GOM96_01650; 3-hydroxyacyl-CoA dehydrogenase / enoyl-CoA hydratase / 3-hydroxybutyryl-CoA epimerase / enoyl-CoA isomerase: fadB.
(11) (S)-3-Hydroxydodecanoyl-CoA <=> 3-Oxododecanoyl-CoA. (S)-3-Hydroxydodecanoyl-CoA + NAD+ <=> 3-Oxododecanoyl-CoA + NADH + H+ (R04741, EC 1.1.1.35). Catalysed by 3-hydroxyacyl-CoA dehydrogenase / enoyl-CoA hydratase / 3-hydroxybutyryl-CoA epimerase / enoyl-CoA isomerase: fadB; 3-hydroxyacyl-CoA dehydrogenase: GOM96_09920.
(12) 3-Oxododecanoyl-CoA <=> Decanoyl-CoA + Acetyl-CoA. Decanoyl-CoA + Acetyl-CoA <=> CoA + 3-Oxododecanoyl-CoA (R04742, EC 2.3.1.16). Catalysed by acetyl-CoA acyltransferase: fadA, GOM96_03960.
(13) Decanoyl-CoA => trans-Dec-2-enoyl-CoA. Decanoyl-CoA + FAD <=> trans-Dec-2-enoyl-CoA + FADH2 (R04754, EC 1.3.8.7, 1.3.99.-). Catalysed by acyl-CoA dehydrogenase: GOM96_14230, GOM96_01055, GOM96_03890; acyl-CoA dehydrogenase: GOM96_17425.
(14) trans-Dec-2-enoyl-CoA <=> (S)-Hydroxydecanoyl-CoA. (S)-Hydroxydecanoyl-CoA <=> trans-Dec-2-enoyl-CoA + H2O (R04744, EC 4.2.1.17). Catalysed by enoyl-CoA hydratase: GOM96_00600, GOM96_01650; 3-hydroxyacyl-CoA dehydrogenase / enoyl-CoA hydratase / 3-hydroxybutyryl-CoA epimerase / enoyl-CoA isomerase: fadB.
(15) (S)-Hydroxydecanoyl-CoA <=> 3-Oxodecanoyl-CoA. (S)-Hydroxydecanoyl-CoA + NAD+ <=> 3-Oxodecanoyl-CoA + NADH + H+ (R04743, EC 1.1.1.35). Catalysed by 3-hydroxyacyl-CoA dehydrogenase: GOM96_09920.
(16) 3-Oxodecanoyl-CoA <=> Octanoyl-CoA + Acetyl-CoA. Octanoyl-CoA + Acetyl-CoA <=> CoA + 3-Oxodecanoyl-CoA (R03778, EC 2.3.1.16). Catalysed by acetyl-CoA acyltransferase: fadA, GOM96_03960.
(17) Octanoyl-CoA => trans-Oct-2-enoyl-CoA. Octanoyl-CoA + FAD <=> trans-Oct-2-enoyl-CoA + FADH2 (R03777, EC 1.3.8.7, 1.3.99.-). Catalysed by acyl-CoA dehydrogenase: GOM96_14230, GOM96_01055, GOM96_03890; acyl-CoA dehydrogenase: GOM96_17425.
(18) trans-Oct-2-enoyl-CoA <=> (S)-3-Hydroxyoctanoyl-CoA. (S)-3-Hydroxyoctanoyl-CoA <=> trans-Oct-2-enoyl-CoA + H2O (R04746, EC 4.2.1.17). Catalysed by enoyl-CoA hydratase: GOM96_00600, GOM96_01650; 3-hydroxyacyl-CoA dehydrogenase / enoyl-CoA hydratase / 3-hydroxybutyryl-CoA epimerase / enoyl-CoA isomerase: fadB.
(19) (S)-3-Hydroxyoctanoyl-CoA <=> 3-Oxooctanoyl-CoA. (S)-3-Hydroxyoctanoyl-CoA + NAD+ <=> 3-Oxooctanoyl-CoA + NADH + H+ (R04745, EC 1.1.1.35). Catalysed by 3-hydroxyacyl-CoA dehydrogenase / enoyl-CoA hydratase / 3-hydroxybutyryl-CoA epimerase / enoyl-CoA isomerase: fadB; 3-hydroxyacyl-CoA dehydrogenase: GOM96_09920.
(20) 3-Oxooctanoyl-CoA <=> Hexanoyl-CoA + Acetyl-CoA. Hexanoyl-CoA + Acetyl-CoA <=> CoA + 3-Oxooctanoyl-CoA (R04747, EC 2.3.1.16). Catalysed by acetyl-CoA acyltransferase: fadA, GOM96_03960.
(21) Hexanoyl-CoA => trans-Hex-2-enoyl-CoA. Hexanoyl-CoA + FAD <=> trans-Hex-2-enoyl-CoA + FADH2 (R04751, EC 1.3.8.1, 1.3.8.7, 1.3.99.-). Catalysed by butyryl-CoA dehydrogenase: GOM96_18165; acyl-CoA dehydrogenase: GOM96_14230, GOM96_01055, GOM96_03890; acyl-CoA dehydrogenase: GOM96_17425.
(22) trans-Hex-2-enoyl-CoA <=> (S)-Hydroxyhexanoyl-CoA. (S)-Hydroxyhexanoyl-CoA <=> trans-Hex-2-enoyl-CoA + H2O (R04749, EC 4.2.1.17). Catalysed by enoyl-CoA hydratase: GOM96_00600, GOM96_01650; 3-hydroxyacyl-CoA dehydrogenase / enoyl-CoA hydratase / 3-hydroxybutyryl-CoA epimerase / enoyl-CoA isomerase: fadB.
(23) (S)-Hydroxyhexanoyl-CoA <=> 3-Oxohexanoyl-CoA. (S)-Hydroxyhexanoyl-CoA + NAD+ <=> 3-Oxohexanoyl-CoA + NADH + H+ (R04748, EC 1.1.1.35). Catalysed by 3-hydroxyacyl-CoA dehydrogenase / enoyl-CoA hydratase / 3-hydroxybutyryl-CoA epimerase / enoyl-CoA isomerase: fadB; 3-hydroxyacyl-CoA dehydrogenase: GOM96_09920.
(24) 3-Oxohexanoyl-CoA <=> Butanoyl-CoA + Acetyl-CoA. Acetyl-CoA + Butanoyl-CoA <=> CoA + 3-Oxohexanoyl-CoA (R01177, EC 2.3.1.16, 2.3.1.9). Catalysed by acetyl-CoA C-acetyltransferase: GOM96_18160, GOM96_06630, GOM96_01445, GOM96_01465, GOM96_01785; acetyl-CoA acyltransferase: fadA, GOM96_03960.
(25) Butanoyl-CoA => Crotonoyl-CoA. Butanoyl-CoA + FAD <=> FADH2 + Crotonoyl-CoA (R01175, EC 1.3.8.1, 1.3.8.7, 1.3.99.-). Catalysed by butyryl-CoA dehydrogenase: GOM96_18165; acyl-CoA dehydrogenase: GOM96_14230, GOM96_01055, GOM96_03890; acyl-CoA dehydrogenase: GOM96_17425.
(26) Crotonoyl-CoA <=> (S)-3-Hydroxybutanoyl-CoA. (S)-3-Hydroxybutanoyl-CoA <=> Crotonoyl-CoA + H2O (R03026, EC 4.2.1.17). Catalysed by enoyl-CoA hydratase: GOM96_00600, GOM96_01650; 3-hydroxyacyl-CoA dehydrogenase / enoyl-CoA hydratase / 3-hydroxybutyryl-CoA epimerase / enoyl-CoA isomerase: fadB.
(27) (S)-3-Hydroxybutanoyl-CoA <=> Acetoacetyl-CoA. (S)-3-Hydroxybutanoyl-CoA + NAD+ <=> Acetoacetyl-CoA + NADH + H+ (R01975, EC 1.1.1.35). Catalysed by 3-hydroxyacyl-CoA dehydrogenase / enoyl-CoA hydratase / 3-hydroxybutyryl-CoA epimerase / enoyl-CoA isomerase: fadB; 3-hydroxyacyl-CoA dehydrogenase: GOM96_09920.
(28) Acetoacetyl-CoA <=> Acetyl-CoA. 2 Acetyl-CoA <=> CoA + Acetoacetyl-CoA (R00238, EC 2.3.1.16, 2.3.1.9). Catalysed by acetyl-CoA C-acetyltransferase: GOM96_18160, GOM96_06630, GOM96_01445, GOM96_01465, GOM96_01785; acetyl-CoA acyltransferase: fadA, GOM96_03960.

## Further reactions
  Hexadecanoic acid <=> Palmitoyl-CoA. ATP + Hexadecanoic acid + CoA <=> AMP + Palmitoyl-CoA + Diphosphate (R01280, EC 6.2.1.3). Catalysed by long-chain-fatty-acid---CoA ligase: GOM96_15775, GOM96_15780, GOM96_13625.
  (S)-3-Hydroxybutanoyl-CoA <=> (R)-3-Hydroxybutanoyl-CoA (R03276, EC 5.1.2.3). Catalysed by 3-hydroxyacyl-CoA dehydrogenase / enoyl-CoA hydratase / 3-hydroxybutyryl-CoA epimerase / enoyl-CoA isomerase: fadB.
  Glutaryl-CoA => Crotonoyl-CoA. Glutaryl-CoA + FAD <=> FADH2 + Crotonoyl-CoA + CO2 (R02487, EC 1.3.8.6). Catalysed by glutaryl-CoA dehydrogenase: GOM96_08365.
  cis,cis-3,6-Dodecadienoyl-CoA <=> trans,cis-Lauro-2,6-dienoyl-CoA (R04756, EC 5.3.3.8). Catalysed by 3-hydroxyacyl-CoA dehydrogenase / enoyl-CoA hydratase / 3-hydroxybutyryl-CoA epimerase / enoyl-CoA isomerase: fadB.
  Primary alcohol <=> Aldehyde. Primary alcohol + NAD+ <=> Aldehyde + NADH + H+ (R00623, EC 1.1.1.1). Catalysed by S-(hydroxymethyl)glutathione dehydrogenase / alcohol dehydrogenase: GOM96_17790; alcohol dehydrogenase, propanol-preferring: GOM96_10150, adhP (GOM96_13495).
  Oxidized rubredoxin => Reduced rubredoxin. 2 Reduced rubredoxin + NAD+ + H+ <=> 2 Oxidized rubredoxin + NADH (R02000, EC 1.18.1.1). Catalysed by rubredoxin---NAD+ reductase: GOM96_08385.

Name of this pathway: Fatty acid degradation - Stutzerimonas degradans
KEGG pathway sdeg00071
Class: Metabolism > Lipid metabolism

## Modules complete in this genome
  beta-Oxidation, acyl-CoA synthesis (M00086)
  beta-Oxidation (M00087)
